Pathway: Acarbose and validamycin biosynthesis - Oceanidesulfovibrio marinus
KEGG pathway dms00525
Organism: Oceanidesulfovibrio marinus (Prokaryotes > Bacteria > Thermodesulfobacteriota > Oceanidesulfovibrio)
The steps and any description are KEGG's general ones. This genome's genes are matched to them by orthology.
Class: Metabolism > Biosynthesis of other secondary metabolites

Reactions
* D-Glucose 1-phosphate => dTDP-glucose. dTTP + D-Glucose 1-phosphate <=> Diphosphate + dTDP-glucose (R02328, EC 2.7.7.24). Catalysed by glucose-1-phosphate thymidylyltransferase: rfbA (E8L03_08405).
* dTDP-glucose => dTDP-4-oxo-6-deoxy-D-glucose. dTDP-glucose <=> dTDP-4-oxo-6-deoxy-D-glucose + H2O (R06513, EC 4.2.1.46). Catalysed by dTDP-glucose 4,6-dehydratase: rfbB (E8L03_00145), E8L03_01280.

Compounds on the reference map, across all species
D-Glucose 1-phosphate; dTDP-glucose; dTDP-4-amino-4,6-dideoxy-D-glucose; Acarbose; dTDP-4-oxo-6-deoxy-D-glucose; Validamycin A; 2-epi-5-epi-Valiolone; 2-epi-5-epi-Valiolone 7-phosphate; 5-epi-Valiolone 7-phosphate; 5-epi-Valiolone; 2-Keto-5-epi-valiolone; Valienone; Valienone 7-phosphate; Salbostatin; Cetoniacytone A; Validoxylamine A; alpha-D-Sedoheptulopyranose 7-phosphate; Acarbose 7IV-phosphate; 5-epi-Valiolol 7-phosphate; 1-epi-Valienol 7-phosphate; 1,7-Diphospho-1-epi-valienol; NDP-1-epi-valienol 7-phosphate; dTDP-acarviose-7-phosphate; 1-epi-Valienol 1-phosphate; NDP-1-epi-valienol; Salbostatin 6'-phosphate; Validamine 7-phosphate; Validone 7-phosphate; Validoxylamine A 7'-phosphate; 2-Amino-5-epi-valiolone; 2-Aminovalienone; Cetoniacytone B; Validamycin B; Valienol 1-phosphate; GDP-valienol; Valienol 7-phosphate

Related pathways
* Pentose phosphate pathway; Amino sugar and nucleotide sugar metabolism
